23S rRNA modification in Pseudoprevotella muciniphila E39

Genome GCF_003265305.2 (Bacteroidota); 6 of 12 orthologous groups present.

- RlmH, 23S rRNA pseudoU1915 N3-methylase RlmH (COG1576; EC 2.1.1.177): C7Y71_RS09270 (WP_111898119.1, 157 aa)
  pseudouridine(1915) in 23S rRNA + S-adenosyl-L-methionine = N(3)-methylpseudouridine(1915) in 23S rRNA + S-adenosyl-L-homocysteine + H(+)
- RlmK, 23S rRNA G2069 N7-methylase RlmK or C1962 C5-methylase RlmI (COG1092; EC 2.1.1.264): C7Y71_RS02650 (WP_111899336.1, 394 aa)
  guanosine(2069) in 23S rRNA + S-adenosyl-L-methionine = N(2)-methylguanosine(2069) in 23S rRNA + S-adenosyl-L-homocysteine + H(+)
- RlmL, 23S rRNA G2445 N2-methylase RlmL (COG0116; EC 2.1.1.173): C7Y71_RS05895 (WP_111899195.1, 501 aa)
  guanosine(2445) in 23S rRNA + S-adenosyl-L-methionine = N(2)-methylguanosine(2445) in 23S rRNA + S-adenosyl-L-homocysteine + H(+)
- RlmN, 23S rRNA A2503 and tRNA A37 adenine C2-methylase RlmN (COG0820; EC 2.1.1.192): C7Y71_RS02435 (WP_111898936.1, 355 aa)
  (1) adenosine(2503) in 23S rRNA + 2 reduced [2Fe-2S]-[ferredoxin] + 2 S-adenosyl-L-methionine = 2-methyladenosine(2503) in 23S rRNA + 5'-deoxyadenosine + L-methionine + 2 oxidized [2Fe-2S]-[ferredoxin] + S-adenosyl-L-homocysteine. (2) adenosine(37) in tRNA + 2 reduced [2Fe-2S]-[ferredoxin] + 2 S-adenosyl-L-methionine = 2-methyladenosine(37) in tRNA + 5'-deoxyadenosine + L-methionine + 2 oxidized [2Fe-2S]-[ferredoxin] + S-adenosyl-L-homocysteine
- RlhA, 23S rRNA C2501 and tRNA U34 5'-hydroxylation protein RlhA/YrrN/YrrO (COG0826): C7Y71_RS00470 (WP_111898688.1, 604 aa), C7Y71_RS07915 (WP_111898031.1, 415 aa)
- RluA, 23S rRNA- or tRNA-specific pseudouridine synthase RluA (COG0564; EC 5.4.99.28;EC 5.4.99.29): C7Y71_RS00940 (WP_111897919.1, 298 aa), C7Y71_RS02545 (WP_111898956.1, 223 aa), C7Y71_RS10340 (WP_111897623.1, 354 aa)
  uridine(32) in tRNA = pseudouridine(32) in tRNA; uridine(746) in 23S rRNA = pseudouridine(746) in 23S rRNA
Not found in this genome: RlmE (COG0293), RlmF (COG3129), RlmJ (COG2961), RlmM (COG2933), MrnC (COG1939), YhaM (COG3481)
